A KEGG organism pathway
Organism: Dipodomys ordii (Ord's kangaroo rat) (Eukaryotes > Animals > Mammals > Rodents)
The steps and any description are KEGG's general ones. This genome's genes are matched to them by orthology.

Reaction sequence 1:
(1) UDP-glucose <=> UDP-glucuronate. UDP-glucose + H2O + 2 NAD+ <=> UDP-glucuronate + 2 NADH + 2 H+ (R00286, EC 1.1.1.22). Catalysed by UDPglucose 6-dehydrogenase: Ugdh (105980168).
(2) UDP-glucuronate <=> beta-D-Glucuronoside. UDP-glucuronate + ROH <=> UDP + beta-D-Glucuronoside (R01383, EC 2.4.1.17). Catalysed by glucuronosyltransferase: 105980109, 105980125, 105980211, 105980274, 105980275, 105980276, 105988433, 105988435, Ugt2a1 (105988436), 105988494, 105988496, 105988497, 105988499, 105988500, 105988501, 105988504, 106002380, 106002475, 106002724.
(3) beta-D-Glucuronoside => D-Glucuronate. H2O + beta-D-Glucuronoside <=> D-Glucuronate + Alcohol (R01478, EC 3.2.1.31). Catalysed by beta-glucuronidase: Gusb (105998493); klotho: Kl (105993897).
(4) D-Glucuronate <=> L-Gulonate. L-Gulonate + NADP+ <=> D-Glucuronate + NADPH + H+ (R01481, EC 1.1.1.2). Catalysed by alcohol dehydrogenase (NADP+): Akr1a1 (105986123).
(5) L-Gulonate <=> 3-Dehydro-L-gulonate. L-Gulonate + NAD+ <=> 3-Dehydro-L-gulonate + NADH + H+ (R02640, EC 1.1.1.45). Catalysed by L-gulonate 3-dehydrogenase: Cryl1 (105981591).
(6) 3-Dehydro-L-gulonate <=> L-Xylulose. 3-Dehydro-L-gulonate <=> L-Xylulose + CO2 (R01905, EC 4.1.1.34). Catalysed by dehydro-L-gulonate decarboxylase: Bkgd (105995148).
(7) L-Xylulose <=> Xylitol. Xylitol + NADP+ <=> L-Xylulose + NADPH + H+ (R01904, EC 1.1.1.10). Catalysed by L-xylulose reductase: Dcxr (105998397).
(8) Xylitol <=> D-Xylulose. Xylitol + NAD+ <=> D-Xylulose + NADH + H+ (R01896, EC 1.1.1.14). Catalysed by L-iditol 2-dehydrogenase: Sord (105981181).
(9) D-Xylulose <=> D-Xylulose 5-phosphate. ATP + D-Xylulose <=> ADP + D-Xylulose 5-phosphate (R01639, EC 2.7.1.17). Catalysed by xylulokinase: Xylb (105996288).

Further reactions:
- D-Glucose 1-phosphate => UDP-glucose. UTP + D-Glucose 1-phosphate <=> Diphosphate + UDP-glucose (R00289, EC 2.7.7.9). Catalysed by UTP--glucose-1-phosphate uridylyltransferase: Ugp2 (105990201).
- Xylitol <=> D-Xylose. Xylitol + NADP+ <=> D-Xylose + NADPH + H+ (R01431, EC 1.1.1.21). Catalysed by aldehyde reductase: 105989527, Akr1b1 (105989580).
- D-Ribulose 5-phosphate <=> D-Xylulose 5-phosphate (R01529, EC 5.1.3.1). Catalysed by ribulose-phosphate 3-epimerase: Rpe (105980324).
- D-Ribulose <=> D-Ribulose 5-phosphate. ATP + D-Ribulose <=> ADP + D-Ribulose 5-phosphate (R01526, EC 2.7.1.47). Catalysed by D-ribulokinase: Fggy (105990020).
- L-Arabitol <=> L-Arabinose. L-Arabitol + NAD+ <=> L-Arabinose + NADH + H+ (R01758, EC 1.1.1.21). Catalysed by aldehyde reductase: 105989527, Akr1b1.
- L-Arabitol <=> L-Arabinose. L-Arabitol + NADP+ <=> L-Arabinose + NADPH + H+ (R01759, EC 1.1.1.21). Catalysed by aldehyde reductase: 105989527, Akr1b1.
- D-Ribitol 5-phosphate <=> CDP-ribitol. CTP + D-Ribitol 5-phosphate <=> Diphosphate + CDP-ribitol (R02921, EC 2.7.7.40). Catalysed by D-ribitol-5-phosphate cytidylyltransferase: Crppa (105991380).

This pathway is Pentose and glucuronate interconversions - Dipodomys ordii (Ord's kangaroo rat).
KEGG pathway dord00040
Class: Metabolism > Carbohydrate metabolism

Modules complete in this genome:
- Ascorbate biosynthesis, animals, glucose-1P => ascorbate (M00129)
- Glucuronate pathway (uronate pathway) (M00014)
